Fatty acid beta-oxidation in Ruegeria arenilitoris

Class: Lipid metabolism. Proteins placed by automatic annotation (unreviewed entries).

Member: 3-hydroxyacyl-CoA dehydrogenase (EC 1.1.1.35). Genes: fadJ (RUA8715_01172, A0A238JYN3), fadB (RUA8715_03023, A0A238KWR0)
  a (3S)-3-hydroxyacyl-CoA + NAD(+) = a 3-oxoacyl-CoA + NADH + H(+) [RHEA:22432]
Other members. Genes: echA8_1 (RUA8715_01275, A0A238K2A3)
